Pathway: Aminobenzoate degradation - Sulfurihydrogenibium azorense
KEGG pathway saf00627
Organism: Sulfurihydrogenibium azorense (Prokaryotes > Bacteria > Aquificota > Sulfurihydrogenibium)
Projected from a reference pathway through KEGG orthologs, so not all of it need apply to this organism.
Class: Metabolism > Xenobiotics biodegradation and metabolism

[Reactions]
- Benzoyl phosphate => Benzoate. Benzoyl phosphate + H2O <=> Benzoate + Orthophosphate (R01421, EC 3.6.1.7). Catalysed by acylphosphatase: SULAZ_1076.
- Phenol => 4-Hydroxybenzoate. 4-Hydroxybenzoate <=> Phenol + CO2 (R01238, EC 4.1.1.61). Catalysed by flavin prenyltransferase: SULAZ_1429.
